Regulation of gene expression in beta cells

Organism: Rattus norvegicus
Source: Reactome R-RNO-210745; GO: endocrine pancreas development (GO:0031018)

Inferred computationally, by protein orthology, from the curated human pathway; names of forms and residue numbers follow that pathway's proteins.

PMID: 12591178, 15298336

Part of: Regulation of beta-cell development
Contains the pathways:
- AKT-mediated inactivation of FOXO1A

Genes (sub-pathways included) (4): Akt1, Akt2, Akt3, Foxo1